Pathway: Arginine biosynthesis - Lacinutrix neustonica
KEGG pathway lnu00220
Organism: Lacinutrix neustonica (Prokaryotes > Bacteria > Bacteroidota > Lacinutrix)
Projected from a reference pathway through KEGG orthologs, so not all of it need apply to this organism.
Class: Metabolism > Amino acid metabolism

## Ornithine biosynthesis, glutamate => ornithine (module M00028, partly present)
(1) L-Glutamate => N-Acetyl-L-glutamate. Reaction R00259. No gene is listed for this step.
(2) N-Acetyl-L-glutamate => N-Acetyl-L-glutamate 5-phosphate. ATP + N-Acetyl-L-glutamate <=> ADP + N-Acetyl-L-glutamate 5-phosphate (R02649, EC 2.7.2.8). Catalysed by acetylglutamate kinase: argB (N7U66_16235).
(3) N-Acetyl-L-glutamate 5-phosphate => N-Acetyl-L-glutamate 5-semialdehyde. N-Acetyl-L-glutamate 5-semialdehyde + Orthophosphate + NADP+ <=> N-Acetyl-L-glutamate 5-phosphate + NADPH + H+ (R03443, EC 1.2.1.38). Catalysed by N-acetyl-gamma-glutamyl-phosphate reductase: argC (N7U66_16215).
(4) N-Acetyl-L-glutamate 5-semialdehyde => N-Acetylornithine. N-Acetylornithine + 2-Oxoglutarate <=> N-Acetyl-L-glutamate 5-semialdehyde + L-Glutamate (R02283, EC 2.6.1.11). Catalysed by acetylornithine/N-succinyldiaminopimelate aminotransferase: N7U66_16225, N7U66_18925.
(5) N-Acetylornithine => L-Ornithine. N-Acetylornithine + H2O <=> Acetate + L-Ornithine (R00669, EC 3.5.1.16). Catalysed by acetylornithine deacetylase: N7U66_16240.

## Further reactions
* N-Acetyl-L-citrulline => L-Citrulline. N-Acetyl-L-citrulline + H2O <=> Acetate + L-Citrulline (R09107, EC 3.5.1.16). Catalysed by acetylornithine deacetylase: N7U66_16240.
* L-Glutamine => Carbamoyl phosphate. 2 ATP + L-Glutamine + HCO3- + H2O <=> 2 ADP + Orthophosphate + L-Glutamate + Carbamoyl phosphate (R00575, EC 6.3.5.5). Catalysed by carbamoyl-phosphate synthase small subunit: carA (N7U66_08795).
* L-Glutamate <=> Ammonia. L-Glutamate + NADP+ + H2O <=> 2-Oxoglutarate + Ammonia + NADPH + H+ (R00248, EC 1.4.1.4). Catalysed by glutamate dehydrogenase (NADP+): gdhA (N7U66_11485).
* L-Glutamine => Ammonia. L-Glutamine + H2O <=> L-Glutamate + Ammonia (R00256, EC 3.5.1.2, 6.3.5.5). Catalysed by glutaminase: N7U66_01595; carbamoyl-phosphate synthase small subunit: carA.
* 2-Oxoglutarate => L-Glutamate. L-Aspartate + 2-Oxoglutarate <=> Oxaloacetate + L-Glutamate (R00355, EC 2.6.1.1). Catalysed by aspartate aminotransferase: N7U66_09385, N7U66_15795.
